A KEGG organism pathway
Organism: Pediculus humanus corporis (human body louse) (Eukaryotes > Animals > Insects > other Insecta)
Derived from the reference map by orthology, which does not show that the pathway is active here.

Genes
- Phum_PHUM204950: DNA-directed RNA polymerase II 135 kDa polypeptide, putative [K03010; EC 2.7.7.6]
- Phum_PHUM268230: hypothetical protein [K03006; EC 2.7.7.6]
- Phum_PHUM249080: DNA-directed RNA polymerase II 33 kDa polypeptide, putative [K03011]
- Phum_PHUM011520: DNA-directed RNA polymerase II subunit J, putative [K03008]
- Phum_PHUM569720: DNA-directed RNA polymerase II 15.1 kDa polypeptide, putative [K03017]
- Phum_PHUM369790: DNA-directed RNA polymerase III largest subunit, putative [K03018; EC 2.7.7.6]
- Phum_PHUM614740: DNA-directed RNA polymerase I 16 kD polypeptide, putative [K03020]
- Phum_PHUM515130: DNA-directed RNA polymerase I 40 kDa polypeptide, putative [K03027]
- Phum_PHUM105740: hypothetical protein [K03023]
- Phum_PHUM125420: hypothetical protein [K03026]
- Phum_PHUM540970: Titin, putative [K14721]
- Phum_PHUM429300: DNA-directed RNA polymerases III 80 kDa polypeptide, putative [K14721]
- Phum_PHUM546030: DNA-directed RNA polymerase III subunit F, putative [K03025]
- Phum_PHUM357550: DNA-directed RNA polymerase III subunit G, putative [K03024]
- Phum_PHUM041780: DNA-directed RNA polymerase III subunit 22.9 kDa polypeptide, putative [K03022]
- Phum_PHUM319010: hypothetical protein [K25304]
- Phum_PHUM253550: DNA-directed RNA polymerases III 12.5 kDa polypeptide, putative [K03019]
- Phum_PHUM002150: DNA-directed RNA polymerase I 135 kDa polypeptide, putative [K03002; EC 2.7.7.6]
- Phum_PHUM073930: DNA-directed RNA polymerase I subunit, putative [K03000]
- Phum_PHUM580770: coiled-coil domain-containing protein, putative [K03004]
- Phum_PHUM414840: DNA-directed RNA polymerase II 23 kDa polypeptide, putative [K03013]
- Phum_PHUM150050: DNA-directed RNA polymerases I, II, and III 14.4 kDa polypeptide, putative [K03014]
- Phum_PHUM180020: DNA-directed RNA polymerases I, II, and III 17.1 kDa polypeptide, putative [K03016]
- Phum_PHUM290480: DNA-directed RNA polymerases I, II, and III 7.0 kDa polypeptide, putative [K03009]

This pathway is RNA polymerase - Pediculus humanus corporis (human body louse).
KEGG pathway phu03020
Class: Genetic Information Processing > Transcription
